Galactose metabolism in Nonomuraea endophytica

Class: Carbohydrate metabolism. Proteins placed by automatic annotation (unreviewed entries).

Member: galactokinase (EC 2.7.1.6). Genes: galK (HNR40_009712, A0A7W8ELS2)
  alpha-D-galactose + ATP = alpha-D-galactose 1-phosphate + ADP + H(+) [RHEA:13553]
Member: UDP-glucose--hexose-1-phosphate uridylyltransferase (EC 2.7.7.12). Genes: HNR40_010535 (A0A7W8AFX9)
  alpha-D-galactose 1-phosphate + UDP-alpha-D-glucose = alpha-D-glucose 1-phosphate + UDP-alpha-D-galactose [RHEA:13989]
Member: UDP-glucose 4-epimerase (EC 5.1.3.2). Genes: HNR40_000416 (A0A7W7ZW97), HNR40_000377 (A0A7W7ZX51)
  UDP-alpha-D-glucose = UDP-alpha-D-galactose [RHEA:22168]
